A KEGG organism pathway
Organism: Malaciobacter canalis (Prokaryotes > Bacteria > Campylobacterota > Malaciobacter)
Derived from the reference map by orthology, which does not show that the pathway is active here.

Reaction sequence 1:
1. L-Serine => O-Acetyl-L-serine. L-Serine + Acetyl-CoA <=> O-Acetyl-L-serine + CoA (R00586, EC 2.3.1.30). Catalysed by serine O-acetyltransferase: cysE (ACAN_1690).
2. O-Acetyl-L-serine + Hydrogen sulfide => L-Cysteine. O-Acetyl-L-serine + Hydrogen sulfide <=> L-Cysteine + Acetate (R00897, EC 2.5.1.47). Catalysed by cysteine synthase: cysK (ACAN_2772).

Reaction sequence 2 (genes listed for only part of it):
1. Sulfate <=> Adenylyl sulfate. ATP + Sulfate <=> Diphosphate + Adenylyl sulfate (R00529, EC 2.7.7.4). Catalysed by sulfate adenylyltransferase subunit 1: cysN (ACAN_2776); sulfate adenylyltransferase subunit 2: cysD (ACAN_2775).
2. Adenylyl sulfate => 3'-Phosphoadenylyl sulfate. Reaction R00509. No gene is listed for this step.
3. 3'-Phosphoadenylyl sulfate => Sulfite. Thioredoxin + 3'-Phosphoadenylyl sulfate <=> Thioredoxin disulfide + Sulfite + Adenosine 3',5'-bisphosphate (R02021, EC 1.8.4.8). Catalysed by phosphoadenosine phosphosulfate reductase: cysH (ACAN_2774).
4. Sulfite <=> Hydrogen sulfide. Hydrogen sulfide + 6 Oxidized ferredoxin + 3 H2O <=> Sulfite + 6 Reduced ferredoxin + 6 H+ (R00859, EC 1.8.7.1). Catalysed by sulfite reductase (ferredoxin): nirA (ACAN_2394), cysI (ACAN_2777).

Further reactions:
Thiosulfate => Sulfate. Thiosulfate + 5 H2O + 8 Ferricytochrome c <=> 2 Sulfate + 8 Ferrocytochrome c + 10 H+ (R10151). Catalysed by L-cysteine S-thiosulfotransferase: soxA (ACAN_0720); L-cysteine S-thiosulfotransferase: soxX (ACAN_0717); S-sulfosulfanyl-L-cysteine sulfohydrolase: soxB (ACAN_0723); sulfane dehydrogenase subunit SoxC: soxC (ACAN_0715); sulfur-oxidizing protein SoxY: soxY (ACAN_0718); sulfur-oxidizing protein SoxZ: soxZ (ACAN_0719); S-disulfanyl-L-cysteine oxidoreductase SoxD: soxD (ACAN_0716).
3'-Phosphoadenylyl sulfate => Adenylyl sulfate. 3'-Phosphoadenylyl sulfate + H2O <=> Adenylyl sulfate + Orthophosphate (R00508, EC 3.1.3.7). Catalysed by bifunctional oligoribonuclease and PAP phosphatase NrnA: nrnA (ACAN_0387).
O-Succinyl-L-homoserine + Hydrogen sulfide => Succinate + L-Homocysteine. O-Succinyl-L-homoserine + Hydrogen sulfide <=> L-Homocysteine + Succinate (R01288, EC 2.5.1.48). Catalysed by cystathionine gamma-synthase: ACAN_0788.
Hydrogen sulfide => Polysulfide. n Hydrogen sulfide + n Quinone <=> Polysulfide + n Hydroquinone (R10152, EC 1.8.5.4). Catalysed by sulfide:quinone oxidoreductase: ACAN_0104, ACAN_0249.
Thiosulfate <=> Hydrogen sulfide + Sulfite. Thiosulfate + Menaquinol <=> Sulfite + Hydrogen sulfide + Menaquinone (R10149, EC 1.8.5.5). Catalysed by thiosulfate reductase / polysulfide reductase chain A: ACAN_2514, ACAN_0252.
L-Homoserine => O-Succinyl-L-homoserine. Succinyl-CoA + L-Homoserine <=> CoA + O-Succinyl-L-homoserine (R01777, EC 2.3.1.46). Catalysed by homoserine O-acetyltransferase/O-succinyltransferase: metX (ACAN_1214).

The pathway described above: Sulfur metabolism - Malaciobacter canalis
KEGG pathway acaa00920
Class: Metabolism > Energy metabolism

Sulfur is an essential element for life and the metabolism of organic sulfur compounds plays an important role in the global sulfur cycle. Sulfur occurs in various oxidation states ranging from +6 in sulfate to -2 in sulfide (H2S). Sulfate reduction can occur in both an energy consuming assimilatory pathway and an energy producing dissimilatory pathway. The assimilatory pathway, which is found in a wide range of organisms, produces reduced sulfur compounds for the biosynthesis of S-containing amino acids and does not lead to direct excretion of sulfide. In the dissimilatory pathway, which is restricted to obligatory anaerobic bacterial and archaeal lineages, sulfate (or sulfur) is the terminal electron acceptor of the respiratory chain producing large quantities of inorganic sulfide. Both pathways start from the activation of sulfate by reaction with ATP to form adenylyl sulfate (APS). In the assimilatory pathway APS is converted to 3'-phosphoadenylyl sulfate (PAPS) and then reduced to sulfite, and sulfite is further reduced to sulfide by the assimilatory sulfite reductase. In the dissimilatory pathway APS is directly reduced to sulfite, and sulfite is further reduced to sulfide by the dissimilatory sulfite reductase. The capacity for oxidation of sulfur is quite widespread among bacteria and archaea, comprising phototrophs and chemolithoautotrophs. The SOX (sulfur-oxidation) system is a well-known sulfur oxidation pathway and is found in both photosynthetic and non-photosynthetic sulfur-oxidizing bacteria. Green sulfur bacteria and purple sulfur bacteria carry out anoxygenic photosynthesis with reduced sulfur compounds such as sulfide and elemental sulfur, as well as thiosulfate (in some species with the SOX system), as the electron donor for photoautotrophic growth. In some chemolithoautotrophic sulfur oxidizers (such as Thiobacillus denitrificans), it has been suggested that dissimilatory sulfur reduction enzymes operate in the reverse direction, forming a sulfur oxidation pathway from sulfite to APS and then to sulfate.

Modules complete in this genome:
Cysteine biosynthesis, serine => cysteine (M00021)
Sulfur oxidation, SOX system, thiosulfate => sulfate (M00595)
